Organism: Physcomitrium patens
Source: MapMan bin assignment (MapMan 3, cosmoss V1.6)

Genes assigned to this bin (9):
Pp1s101_50V6.1, Pp1s221_20V6.1, Pp1s224_41V6.1, Pp1s224_41V6.2, Pp1s249_37V6.1, Pp1s7_76V6.1, Pp1s89_139V6.1, Pp1s89_139V6.2, Pp1s89_139V6.3

MapMan bin: transporter > sugars > sucrose
Identifier: 34.2.1
Parent bin: transporter > sugars
